# Sesquiterpenoid and triterpenoid biosynthesis - Paenibacillus mucilaginosus KNP414
KEGG pathway pms00909
Organism: Paenibacillus mucilaginosus KNP414 (Prokaryotes > Bacteria > Bacilli > Paenibacillus)
The steps and any description are KEGG's general ones. This genome's genes are matched to them by orthology.
Class: Metabolism > Metabolism of terpenoids and polyketides

Reactions:
  trans,trans-Farnesyl diphosphate => Presqualene diphosphate. 2 trans,trans-Farnesyl diphosphate <=> Diphosphate + Presqualene diphosphate (R00702, EC 2.5.1.21). Catalysed by farnesyl-diphosphate farnesyltransferase: KNP414_05298.
  Presqualene diphosphate => Squalene. Presqualene diphosphate + NADPH + H+ <=> Diphosphate + Squalene + NADP+ (R02872, EC 2.5.1.21). Catalysed by farnesyl-diphosphate farnesyltransferase: KNP414_05298.
